Galactose metabolism - Fuscovulum ytuae
KEGG pathway fyt00052
Organism: Fuscovulum ytuae (Prokaryotes > Bacteria > Alphaproteobacteria > Fuscovulum)
Projected from a reference pathway through KEGG orthologs, so not all of it need apply to this organism.
Only part of this genome's gene assignments is listed here.
Class: Metabolism > Carbohydrate metabolism

[Galactonate degradation, De Ley-Doudoroff pathway, galactonate => glycerate-3P (module M00552, complete in this genome)]
Step 1: D-Galactonate => 2-Dehydro-3-deoxy-D-galactonate. D-Galactonate <=> 2-Dehydro-3-deoxy-D-galactonate + H2O (R03033, EC 4.2.1.6). Catalysed by galactonate dehydratase: QF092_00660.
Step 2: 2-Dehydro-3-deoxy-D-galactonate => 2-Dehydro-3-deoxy-6-phospho-D-galactonate. ATP + 2-Dehydro-3-deoxy-D-galactonate <=> ADP + 2-Dehydro-3-deoxy-6-phospho-D-galactonate (R03387, EC 2.7.1.58). Catalysed by 2-dehydro-3-deoxygalactonokinase: QF092_11200.
Step 3: 2-Dehydro-3-deoxy-6-phospho-D-galactonate => D-Glyceraldehyde 3-phosphate. 2-Dehydro-3-deoxy-6-phospho-D-galactonate <=> Pyruvate + D-Glyceraldehyde 3-phosphate (R01064, EC 4.1.2.21). Catalysed by 2-dehydro-3-deoxyphosphogalactonate aldolase: QF092_11195.
Step 4: D-Glyceraldehyde 3-phosphate => 3-Phospho-D-glyceroyl phosphate. D-Glyceraldehyde 3-phosphate + Orthophosphate + NAD+ <=> 3-Phospho-D-glyceroyl phosphate + NADH + H+ (R01061, EC 1.2.1.12). Catalysed by glyceraldehyde 3-phosphate dehydrogenase (phosphorylating): gap (QF092_03555), gap (QF092_03565), QF092_10340.
Step 5: 3-Phospho-D-glyceroyl phosphate => 3-Phospho-D-glycerate. ATP + 3-Phospho-D-glycerate <=> ADP + 3-Phospho-D-glyceroyl phosphate (R01512, EC 2.7.2.3). Catalysed by phosphoglycerate kinase: QF092_04510.

[UDP-Galf biosynthesis, UDP-Glc => UDP-Galf (module M01004, complete in this genome)]
Step 1: UDP-glucose <=> UDP-alpha-D-galactose (R00291, EC 5.1.3.2). Catalysed by UDP-glucose 4-epimerase: galE (QF092_08850), QF092_17355.
Step 2: UDP-alpha-D-galactose <=> UDP-alpha-D-galactofuranose (R00505, EC 5.4.99.9). Catalysed by UDP-galactopyranose mutase: QF092_05285.

[Further reactions]
  D-Galactose <=> alpha-D-Galactose (R10619, EC 5.1.3.3). Catalysed by aldose 1-epimerase: QF092_10290.
  Galactitol => D-Tagatose. Galactitol + NAD+ <=> D-Tagatose + NADH + H+ (R02928, EC 1.1.1.16). Catalysed by galactitol 2-dehydrogenase / sorbitol dehydrogenase: QF092_06875, QF092_06880.
  D-Tagatose 6-phosphate <=> D-Tagatose 1,6-bisphosphate. D-Tagatose 6-phosphate + ATP <=> D-Tagatose 1,6-bisphosphate + ADP (R03236, EC 2.7.1.11). Catalysed by 6-phosphofructokinase 2: QF092_18230.
  D-Tagatose 6-phosphate <=> D-Tagatose 1,6-bisphosphate. CTP + D-Tagatose 6-phosphate <=> CDP + D-Tagatose 1,6-bisphosphate (R03237, EC 2.7.1.11). Catalysed by 6-phosphofructokinase 2: QF092_18230.
  D-Tagatose 6-phosphate <=> D-Tagatose 1,6-bisphosphate. UTP + D-Tagatose 6-phosphate <=> UDP + D-Tagatose 1,6-bisphosphate (R03238, EC 2.7.1.11). Catalysed by 6-phosphofructokinase 2: QF092_18230.
  D-Tagatose 6-phosphate <=> D-Tagatose 1,6-bisphosphate. ITP + D-Tagatose 6-phosphate <=> IDP + D-Tagatose 1,6-bisphosphate (R03239, EC 2.7.1.11). Catalysed by 6-phosphofructokinase 2: QF092_18230.
  D-Galactose => D-Galactono-1,4-lactone. D-Galactose + NAD+ <=> D-Galactono-1,4-lactone + NADH + H+ (R01094, EC 1.1.1.48). Catalysed by D-galactose 1-dehydrogenase: QF092_08065.
  D-Galactose => D-Galactono-1,4-lactone. D-Galactose + NADP+ <=> D-Galactono-1,4-lactone + NADPH + H+ (R01097, EC 1.1.1.48). Catalysed by D-galactose 1-dehydrogenase: QF092_08065.
  alpha-D-Glucose <=> alpha-D-Glucose 6-phosphate. ATP + alpha-D-Glucose <=> ADP + alpha-D-Glucose 6-phosphate (R01786, EC 2.7.1.2). Catalysed by glucokinase: QF092_03800.
  Galactan => D-Galactose. Galactan + H2O <=> D-Galactose + Galactan (R01105, EC 3.2.1.23). Catalysed by beta-galactosidase: QF092_11185.
  alpha-D-Galactosyl-(1->3)-1D-myo-inositol <=> D-Galactose + myo-Inositol. alpha-D-Galactosyl-(1->3)-1D-myo-inositol + H2O <=> myo-Inositol + D-Galactose (R01194, EC 3.2.1.22). Catalysed by alpha-galactosidase: QF092_11205.
  Raffinose => Sucrose. Raffinose + H2O <=> D-Galactose + Sucrose (R01103, EC 3.2.1.22). Catalysed by alpha-galactosidase: QF092_11205.
  Sucrose => D-Glucose + D-Fructose. Sucrose + H2O <=> D-Fructose + D-Glucose (R00801, EC 3.2.1.20). Catalysed by alpha-glucosidase: QF092_03830, QF092_11180.
  Melibiose => D-Galactose + D-Glucose. Melibiose + H2O <=> D-Galactose + D-Glucose (R01101, EC 3.2.1.22). Catalysed by alpha-galactosidase: QF092_11205.
  Stachyose => D-Galactose + Raffinose. Stachyose + H2O <=> Raffinose + D-Galactose (R03634, EC 3.2.1.22). Catalysed by alpha-galactosidase: QF092_11205.
  D-Gal alpha 1->6D-Gal alpha 1->6D-Glucose => Melibiose + D-Galactose. D-Gal alpha 1->6D-Gal alpha 1->6D-Glucose + H2O <=> D-Galactose + Melibiose (R05549, EC 3.2.1.22). Catalysed by alpha-galactosidase: QF092_11205.
  D-Glucose 1-phosphate <=> UDP-glucose. UTP + D-Glucose 1-phosphate <=> Diphosphate + UDP-glucose (R00289, EC 2.7.7.9). Catalysed by UTP--glucose-1-phosphate uridylyltransferase: galU (QF092_12500).
  D-Glucose 1-phosphate <=> alpha-D-Glucose 6-phosphate (R00959, EC 5.4.2.2). Catalysed by phosphoglucomutase: QF092_05115.
  3-beta-D-Galactosyl-sn-glycerol <=> Glycerol + D-Galactose. 3-beta-D-Galactosyl-sn-glycerol + H2O <=> D-Galactose + Glycerol (R01104, EC 3.2.1.22). Catalysed by alpha-galactosidase: QF092_11205.
  Epimelibiose <=> D-Mannose + D-Galactose. Epimelibiose + H2O <=> D-Mannose + D-Galactose (R01329, EC 3.2.1.22). Catalysed by alpha-galactosidase: QF092_11205.
  Melibiitol <=> D-Sorbitol + D-Galactose. Melibiitol + H2O <=> D-Sorbitol + D-Galactose (R02926, EC 3.2.1.22). Catalysed by alpha-galactosidase: QF092_11205.

[Modules complete in this genome]
  Galactonate degradation, De Ley-Doudoroff pathway, galactonate => glycerate-3P (M00552)
  UDP-Galf biosynthesis, UDP-Glc => UDP-Galf (M01004)
